Organism: Streptomyces paradoxus. Proteins placed by automatic annotation (unreviewed entries).

Sub-pathway: cob(II)yrinate a,c-diamide from precorrin-2 (aerobic route)
Step 9 of 10: hydrogenobyrinic acid a,c-diamide synthase (glutamine-hydrolyzing) (EC 6.3.5.9). Genes: cobB (HNR57_005497, A0A7W9TF70)
  hydrogenobyrinate + 2 L-glutamine + 2 ATP + 2 H2O = hydrogenobyrinate a,c-diamide + 2 L-glutamate + 2 ADP + 2 phosphate + 2 H(+) [RHEA:12544]

Sub-pathway: adenosylcobalamin from cob(II)yrinate a,c-diamide
Step 2 of 7: corrinoid adenosyltransferase (EC 2.5.1.17). Genes: HNR57_002856 (A0A7W9TBG7)
  2 cob(II)yrinate a,c diamide + reduced [electron-transfer flavoprotein] + 2 ATP = 2 adenosylcob(III)yrinate a,c-diamide + 2 triphosphate + oxidized [electron-transfer flavoprotein] + 3 H(+) [RHEA:11528]
  2 cob(II)alamin + reduced [electron-transfer flavoprotein] + 2 ATP = 2 adenosylcob(III)alamin + 2 triphosphate + oxidized [electron-transfer flavoprotein] + 3 H(+) [RHEA:28671]
Step 5 of 7: adenosylcobinamide-phosphate guanylyltransferase (EC 2.7.7.62); adenosylcobinamide kinase (EC 2.7.1.156). Genes: HNR57_001027 (A0A7W9WFJ4)
  adenosylcob(III)inamide phosphate + GTP + H(+) = adenosylcob(III)inamide-GDP + diphosphate [RHEA:22712]
  adenosylcob(III)inamide + GTP = adenosylcob(III)inamide phosphate + GDP + H(+) [RHEA:15765]
  adenosylcob(III)inamide + ATP = adenosylcob(III)inamide phosphate + ADP + H(+) [RHEA:15769]
Step 7 of 7: adenosylcobinamide-GDP ribazoletransferase (EC 2.7.8.26). Genes: cobS (HNR57_001032, A0A7W9T6V5)
  alpha-ribazole 5'-phosphate + adenosylcob(III)inamide-GDP = adenosylcob(III)alamin 5'-phosphate + GMP + H(+) [RHEA:23560]
  alpha-ribazole + adenosylcob(III)inamide-GDP = adenosylcob(III)alamin + GMP + H(+) [RHEA:16049]

Not placed at a step:
Other members. Genes: HNR57_000270 (A0A7W9T6U1), HNR57_004306 (A0A7W9TCV6), HNR57_005498 (A0A7W9TF29), HNR57_005502 (A0A7W9TF82), HNR57_005501 (A0A7W9TGL2), HNR57_005500 (A0A7W9TH14), cobD (HNR57_005492, A0A7W9WJR2), cobQ (HNR57_005493, A0A7W9WKF6), cbiN (HNR57_006687, A0A7W9WKJ9), cbiM (HNR57_006686, A0A7W9WLL1)

Pathway: adenosylcobalamin biosynthesis (cofactor biosynthesis) in Streptomyces paradoxus.
